Arachidonic acid metabolism - Ahaetulla prasina (Asian vine snake)
KEGG pathway apri00590
Organism: Ahaetulla prasina (Asian vine snake) (Eukaryotes > Animals > Reptiles > Squamata)
The steps and any description are KEGG's general ones. This genome's genes are matched to them by orthology.
Class: Metabolism > Lipid metabolism

Reactions:
Phosphatidylcholine <=> Arachidonate. Phosphatidylcholine + H2O <=> 1-Acyl-sn-glycero-3-phosphocholine + Arachidonate (R01317, EC 3.1.1.4). Catalysed by secretory phospholipase A2: PLA2G3 (131185511), PLA2G1B (131185845), 131186925, 131187196, 131187246, 131187248, PROCA1 (131188583), PLA2G12B (131200840), PLA2G12A (131203253); phospholipase B1, membrane-associated: PLB1 (131187823); cytosolic phospholipase A2: PLA2G4F (131187592), 131187593, 131187594, 131187595, 131187597, 131187598, 131187600, 131187646, 131187654, 131187661, PLA2G4A (131194107); HRAS-like suppressor 3: 131186572, 131186602, 131186684, 131201985.
Arachidonate => Prostaglandin G2. Arachidonate + 2 Oxygen <=> Prostaglandin G2 (R01590, EC 1.14.99.1). Catalysed by prostaglandin-endoperoxide synthase 1: PTGS1 (131186007); prostaglandin-endoperoxide synthase 2: PTGS2 (131194108).
Prostaglandin G2 => Prostaglandin H2. Prostaglandin H2 + Acceptor + H2O <=> Prostaglandin G2 + Reduced acceptor (R00073, EC 1.14.99.1). Catalysed by prostaglandin-endoperoxide synthase 1: PTGS1; prostaglandin-endoperoxide synthase 2: PTGS2.
Prostaglandin F2alpha => 15-Keto-prostaglandin F2alpha. Prostaglandin F2alpha + NAD+ <=> 15-Keto-prostaglandin F2alpha + NADH + H+ (R02683, EC 1.1.1.141). Catalysed by 15-hydroxyprostaglandin dehydrogenase (NAD): HPGD (131202894).
Prostaglandin H2 <=> Prostaglandin E2 (R02265, EC 5.3.99.3). Catalysed by microsomal prostaglandin-E synthase 2: PTGES2 (131186245); microsomal prostaglandin-E synthase 1: PTGES (131186127); cytosolic prostaglandin-E synthase: PTGES3 (131191796).
Prostaglandin E2 => (5Z,13E)-11alpha-Hydroxy-9,15-dioxoprost-5,13-dienoate. Prostaglandin E2 + NAD+ <=> (5Z,13E)-11alpha-Hydroxy-9,15-dioxoprost-5,13-dienoate + NADH + H+ (R02580, EC 1.1.1.141). Catalysed by 15-hydroxyprostaglandin dehydrogenase (NAD): HPGD.
(5Z,13E)-11alpha-Hydroxy-9,15-dioxoprost-5,13-dienoate => (5Z)-11alpha-Hydroxy-9,15-dioxoprostanoate. (5Z)-11alpha-Hydroxy-9,15-dioxoprostanoate + NAD+ <=> (5Z,13E)-11alpha-Hydroxy-9,15-dioxoprost-5,13-dienoate + NADH + H+ (R04556, EC 1.3.1.48). Catalysed by prostaglandin reductase 3: PTGR3 (131195720); prostaglandin reductase 1: PTGR1 (131192120); prostaglandin reductase 2: PTGR2 (131187570).
(5Z,13E)-11alpha-Hydroxy-9,15-dioxoprost-5,13-dienoate => (5Z)-11alpha-Hydroxy-9,15-dioxoprostanoate. (5Z)-11alpha-Hydroxy-9,15-dioxoprostanoate + NADP+ <=> (5Z,13E)-11alpha-Hydroxy-9,15-dioxoprost-5,13-dienoate + NADPH + H+ (R04557, EC 1.3.1.48). Catalysed by prostaglandin reductase 3: PTGR3; prostaglandin reductase 1: PTGR1; prostaglandin reductase 2: PTGR2.
Prostaglandin E2 => Prostaglandin F2alpha. Prostaglandin F2alpha + NADP+ <=> Prostaglandin E2 + NADPH + H+ (R02581, EC 1.1.1.184, 1.1.1.189). Catalysed by carbonyl reductase 1: 131200260.
Prostaglandin H2 <=> Prostaglandin D2 (R02266, EC 5.3.99.2). Catalysed by prostaglandin-H2 D-isomerase: 131186041, 131186188.
Prostaglandin H2 <=> Prostaglandin I2 (R02267, EC 5.3.99.4). Catalysed by prostacyclin synthase: PTGIS (131195469).
Prostaglandin H2 <=> Thromboxane A2 (R02268, EC 5.3.99.5). Catalysed by thromboxane-A synthase: TBXAS1 (131201752).
Arachidonate => 15(S)-HPETE. Arachidonate + Oxygen <=> 15(S)-HPETE (R01593, EC 1.13.11.33). Catalysed by arachidonate 15-lipoxygenase (second type) / 8-lipoxygenase (S-type): 131196700.
15(S)-HPETE => (15S)-15-Hydroxy-5,8,11-cis-13-trans-eicosatetraenoate. 2 Glutathione + 15(S)-HPETE <=> Glutathione disulfide + (15S)-15-Hydroxy-5,8,11-cis-13-trans-eicosatetraenoate + H2O (R07035, EC 1.11.1.12). Catalysed by phospholipid-hydroperoxide glutathione peroxidase: GPX4 (131188331).
15(S)-HPETE <=> 15H-11,12-EETA (R07042, EC 1.14.14.1). Catalysed by cytochrome P450 family 2 subfamily C: 131190555, 131190557; cytochrome P450 family 2 subfamily C8: 131192456.
15(S)-HPETE <=> 11H-14,15-EETA (R07043, EC 1.14.14.1). Catalysed by cytochrome P450 family 2 subfamily C: 131190555, 131190557; cytochrome P450 family 2 subfamily C8: 131192456.
Arachidonate => 5(S)-HPETE. Arachidonate + Oxygen <=> 5(S)-HPETE (R01595, EC 1.13.11.34). Catalysed by arachidonate 5-lipoxygenase: ALOX5 (131194940), 131195008.
5(S)-HPETE => Leukotriene A4. 5(S)-HPETE <=> Leukotriene A4 + H2O (R03058, EC 1.13.11.34). Catalysed by arachidonate 5-lipoxygenase: ALOX5, 131195008.
Leukotriene A4 => Leukotriene B4. Leukotriene A4 + H2O <=> Leukotriene B4 (R03057, EC 3.3.2.6). Catalysed by leukotriene-A4 hydrolase: LTA4H (131201974).
Leukotriene B4 => 12-Keto-leukotriene B4. Leukotriene B4 + NAD+ <=> 12-Keto-leukotriene B4 + H+ + NADH (R03863, EC 1.3.1.48). Catalysed by prostaglandin reductase 3: PTGR3; prostaglandin reductase 1: PTGR1; prostaglandin reductase 2: PTGR2.
Leukotriene B4 => 12-Keto-leukotriene B4. Leukotriene B4 + NADP+ <=> 12-Keto-leukotriene B4 + H+ + NADPH (R03864, EC 1.3.1.48). Catalysed by prostaglandin reductase 3: PTGR3; prostaglandin reductase 1: PTGR1; prostaglandin reductase 2: PTGR2.
Leukotriene A4 => Leukotriene C4. Leukotriene A4 + Glutathione <=> Leukotriene C4 (R03059, EC 4.4.1.20). Catalysed by leukotriene-C4 synthase: LTC4S (131193548).
Leukotriene C4 => Leukotriene D4. Leukotriene C4 + H2O <=> Leukotriene D4 + L-Glutamate (R09875, EC 3.4.19.14). Catalysed by gamma-glutamyltranspeptidase / glutathione hydrolase / leukotriene-C4 hydrolase: GGT5 (131185606), GGT1 (131185607).
5(S)-HPETE => 5(S)-HETE. 2 Glutathione + 5(S)-HPETE <=> Glutathione disulfide + 5(S)-HETE + H2O (R07034, EC 1.11.1.12). Catalysed by phospholipid-hydroperoxide glutathione peroxidase: GPX4.
12(S)-HPETE <=> Hepoxilin A3 (R07039, EC 5.4.4.7). Catalysed by hydroperoxy icosatetraenoate dehydratase/isomerase: 131196695, 131196696, 131196697, 131196698.
12(S)-HPETE <=> Hepoxilin B3 (R07040, EC 5.4.4.7). Catalysed by hydroperoxy icosatetraenoate dehydratase/isomerase: 131196695, 131196696, 131196697, 131196698.
12(S)-HPETE => 12(S)-HETE. 2 Glutathione + 12(S)-HPETE <=> Glutathione disulfide + 12(S)-HETE + H2O (R13043, EC 1.11.1.12). Catalysed by phospholipid-hydroperoxide glutathione peroxidase: GPX4.
12(S)-HPETE => 12-OxoETE. 12(S)-HPETE <=> 12-OxoETE + H2O (R13045, EC 4.2.1.152). Catalysed by hydroperoxy icosatetraenoate dehydratase/isomerase: 131196695, 131196696, 131196697, 131196698.
12(R)-HPETE => 12-OxoETE. 12(R)-HPETE <=> 12-OxoETE + H2O (R13044, EC 4.2.1.152). Catalysed by hydroperoxy icosatetraenoate dehydratase/isomerase: 131196695, 131196696, 131196697, 131196698.
Arachidonate => 20-HETE. Arachidonate + [Reduced NADPH---hemoprotein reductase] + Oxygen <=> 20-HETE + [Oxidized NADPH---hemoprotein reductase] + H2O (R07041, EC 1.14.14.80). Catalysed by long-chain fatty acid omega-monooxygenase: 131203219.
Arachidonate => 19(S)-HETE. Arachidonate + [Reduced NADPH---hemoprotein reductase] + Oxygen <=> 19(S)-HETE + [Oxidized NADPH---hemoprotein reductase] + H2O (R07046, EC 1.14.14.80). Catalysed by long-chain fatty acid omega-monooxygenase: 131203219.
Arachidonate => 14,15-EET. Arachidonate + Oxygen + NADPH + H+ <=> 14,15-EET + NADP+ + H2O (R07048, EC 1.14.14.1). Catalysed by cytochrome P450 family 2 subfamily C: 131190555, 131190557; cytochrome P450 family 2 subfamily C8: 131192456.
14,15-EET => 14,15-DHET. 14,15-EET + H2O <=> 14,15-DHET (R07108, EC 3.3.2.10). Catalysed by soluble epoxide hydrolase / lipid-phosphate phosphatase: EPHX2 (131189006).
Arachidonate => 11,12-EET. Arachidonate + Oxygen + NADPH + H+ <=> 11,12-EET + NADP+ + H2O (R07050, EC 1.14.14.1). Catalysed by cytochrome P450 family 2 subfamily C: 131190555, 131190557; cytochrome P450 family 2 subfamily C8: 131192456.
11,12-EET => 11,12-DHET. 11,12-EET + H2O <=> 11,12-DHET (R07109, EC 3.3.2.10). Catalysed by soluble epoxide hydrolase / lipid-phosphate phosphatase: EPHX2.
Arachidonate => 8,9-EET. Arachidonate + Oxygen + NADPH + H+ <=> 8,9-EET + NADP+ + H2O (R07051, EC 1.14.14.1). Catalysed by cytochrome P450 family 2 subfamily C: 131190555, 131190557.
8,9-EET => 8,9-DHET. 8,9-EET + H2O <=> 8,9-DHET (R07110, EC 3.3.2.10). Catalysed by soluble epoxide hydrolase / lipid-phosphate phosphatase: EPHX2.
Arachidonate => 5,6-EET. Arachidonate + Oxygen + NADPH + H+ <=> 5,6-EET + NADP+ + H2O (R07052, EC 1.14.14.1). Catalysed by cytochrome P450 family 2 subfamily C: 131190555, 131190557.
5,6-EET => 5,6-DHET. 5,6-EET + H2O <=> 5,6-DHET (R07111, EC 3.3.2.10). Catalysed by soluble epoxide hydrolase / lipid-phosphate phosphatase: EPHX2.
Arachidonate => 8(S)-HPETE. Arachidonate + Oxygen <=> 8(S)-HPETE (R07053, EC 1.13.11.-). Catalysed by arachidonate 15-lipoxygenase (second type) / 8-lipoxygenase (S-type): 131196700.
Arachidonate => 16(R)-HETE. Arachidonate + Oxygen + NADPH + H+ <=> 16(R)-HETE + NADP+ + H2O (R07054, EC 1.14.14.1). Catalysed by cytochrome P450 family 2 subfamily C: 131190555, 131190557.
